Flp/Tad pili in Sulfuriflexus mobilis aks1

Genome GCF_003967195.1 (Gammaproteobacteria); 1 of 12 orthologous groups present.

- TadD, Flp/Tad pilus assembly pilotin TadD, contains TPR repeats (COG5010): EL386_RS02770 (WP_172597590.1, 581 aa), EL386_RS05755 (WP_126454309.1, 470 aa), EL386_RS06870 (WP_126454698.1, 1091 aa)
Not found in this genome: CpaA (COG4960), CpaB (COG3745), CpaC (COG4964), CpaE (COG4963), CpaF (COG4962), Flp (COG3847), RcpB (COG6008), TadB (COG4965), TadC (COG2064), TadE (COG4961), TadF (COG6007)
